Organism: Halolamina sp. CBA1230, genome GCF_002025255.2 (Euryarchaeota); 3 of 7 orthologous groups of one pathway present.

- Dcd, dCTP deaminase (COG0717; EC 3.5.4.13): B4589_RS06610 (WP_079233522.1, 155 aa), B4589_RS12980 (WP_079234660.1, 196 aa)
- ThyX, Thymidylate synthase, FAD-dependent (COG1351; EC 2.1.1.148): B4589_RS05950 (WP_079233409.1, 247 aa)
- Tmk, Thymidylate kinase (COG0125; EC 2.7.4.9): B4589_RS06855 (WP_079233566.1, 197 aa)
Not found in this genome: NrdD (COG1328), Dut (COG0756), Dut2 (COG4508), ThyA (COG0207)

Pathway or system: Thymidylate biosynthesis.
